Organism: Cucumis sativus L.
Source: MapMan bin assignment (PLAZA 5.0)

Subunit alpha (1):
CsaV3_6G008320

Subunit beta (1):
CsaV3_1G032330

MapMan bin: Lipid metabolism > fatty acid biosynthesis > acetyl-CoA generation > plastidial pyruvate dehydrogenase complex > E1 pyruvate dehydrogenase subcomplex
Identifier: 5.1.2.2.1
Parent bin: Lipid metabolism > fatty acid biosynthesis > acetyl-CoA generation > plastidial pyruvate dehydrogenase complex
Child terms with annotated genes: Lipid metabolism > fatty acid biosynthesis > acetyl-CoA generation > plastidial pyruvate dehydrogenase complex > E1 pyruvate dehydrogenase subcomplex > subunit alpha (1); Lipid metabolism > fatty acid biosynthesis > acetyl-CoA generation > plastidial pyruvate dehydrogenase complex > E1 pyruvate dehydrogenase subcomplex > subunit beta (1)
